A KEGG organism pathway
Organism: Argentina anserina (silverweed cinquefoil) (Eukaryotes > Plants > Eudicots > Rose family)
The steps and any description are KEGG's general ones. This genome's genes are matched to them by orthology.
Only part of this genome's gene assignments is listed here.

[Reaction sequence 1 (genes listed for only part of it)]
(1) L-Tyrosine <=> 3-(4-Hydroxyphenyl)pyruvate. L-Tyrosine + 2-Oxoglutarate <=> 3-(4-Hydroxyphenyl)pyruvate + L-Glutamate (R00734, EC 2.6.1.1, 2.6.1.5, 2.6.1.9). Catalysed by aspartate aminotransferase, chloroplastic: 126805552; tyrosine aminotransferase: 126789171, 126799341; histidinol-phosphate aminotransferase: 126801804; aspartate aminotransferase, cytoplasmic: 126782169, 126805515; aspartate aminotransferase, mitochondrial: 126797889; bifunctional aspartate aminotransferase and glutamate/aspartate-prephenate aminotransferase: 126795834.
(2) 3-(4-Hydroxyphenyl)pyruvate => Homogentisate. Reaction R02521.
(3) Homogentisate => 4-Maleylacetoacetate. Homogentisate + Oxygen <=> 4-Maleylacetoacetate (R02519, EC 1.13.11.5). Catalysed by homogentisate 1,2-dioxygenase: 126786597.
(4) 4-Maleylacetoacetate <=> 4-Fumarylacetoacetate (R03181, EC 5.2.1.2). Catalysed by maleylacetoacetate isomerase: 126795254.
(5) 4-Fumarylacetoacetate => Acetoacetate + Fumarate. Acetoacetate + Fumarate <=> 4-Fumarylacetoacetate + H2O (R01364, EC 3.7.1.2). Catalysed by fumarylacetoacetase: 126786413.

[Further reactions]
- Tyramine => 4-Hydroxyphenylacetaldehyde. Tyramine + H2O + Oxygen <=> 4-Hydroxyphenylacetaldehyde + Ammonia + Hydrogen peroxide (R02382, EC 1.4.3.21). Catalysed by primary-amine oxidase: 126791647, 126794443.
- 3-(4-Hydroxyphenyl)pyruvate <=> 2-Hydroxy-3-(4-hydroxyphenyl)propenoate (R03342, EC 5.3.2.1). Catalysed by phenylpyruvate tautomerase: 126801049.
- Dopamine => 3,4-Dihydroxyphenylacetaldehyde. Dopamine + H2O + Oxygen <=> 3,4-Dihydroxyphenylacetaldehyde + Ammonia + Hydrogen peroxide (R04300, EC 1.4.3.21). Catalysed by primary-amine oxidase: 126791647, 126794443.

This pathway is Tyrosine metabolism - Argentina anserina (silverweed cinquefoil).
KEGG pathway aans00350
Class: Metabolism > Amino acid metabolism
